Organism: Lupinus albus
Source: MapMan bin assignment (PLAZA 5.0)

Genes assigned to this bin (2):
- Lalb_Chr04g0255991
- Lalb_Chr10g0098341

MapMan bin: Protein homeostasis > ubiquitin-proteasome system > ubiquitin-fold protein conjugation > ubiquitin conjugation (ubiquitylation) > ubiquitin-ligase E3 activities > RING-domain E3 ligase activities > E3 ubiquitin ligase (SNIPER)
Identifier: 19.2.2.1.4.3.9
Parent bin: Protein homeostasis > ubiquitin-proteasome system > ubiquitin-fold protein conjugation > ubiquitin conjugation (ubiquitylation) > ubiquitin-ligase E3 activities > RING-domain E3 ligase activities
